Chorismate biosynthesis in Hymenobacter edaphi

Class: Metabolic intermediate biosynthesis. Proteins placed by automatic annotation (unreviewed entries).

Sub-pathway: chorismate from D-erythrose 4-phosphate and phosphoenolpyruvate
Step 3 of 7: 3-dehydroquinate dehydratase (EC 4.2.1.10). Genes: aroQ (DLM85_02905, A0A328BTA5)
  3-dehydroquinate = 3-dehydroshikimate + H2O [RHEA:21096]
Step 5 of 7: shikimate kinase (EC 2.7.1.71). Genes: aroK (DLM85_08515, A0A328BLT9)
  shikimate + ATP = 3-phosphoshikimate + ADP + H(+) [RHEA:13121]
Step 6 of 7: 3-phosphoshikimate 1-carboxyvinyltransferase (EC 2.5.1.19). Genes: DLM85_14245 (A0A328BGC9)
  3-phosphoshikimate + phosphoenolpyruvate = 5-O-(1-carboxyvinyl)-3-phosphoshikimate + phosphate [RHEA:21256]
Step 7 of 7: chorismate synthase (EC 4.2.3.5). Genes: aroC (DLM85_11910, A0A328BLP9)
  5-O-(1-carboxyvinyl)-3-phosphoshikimate = chorismate + phosphate [RHEA:21020]
